Dimethylallyl diphosphate biosynthesis in Acinetobacter ursingii ANC 3649

Class: Isoprenoid biosynthesis. Proteins placed by automatic annotation (unreviewed entries).

Sub-pathway: dimethylallyl diphosphate from (2E)-4-hydroxy-3-methylbutenyl diphosphate
Step 1 of 1: 4-hydroxy-3-methylbut-2-enyl diphosphate reductase (EC 1.17.7.4). Genes: ispH (F942_00722, N9DD74)
  isopentenyl diphosphate + 2 oxidized [2Fe-2S]-[ferredoxin] + H2O = (2E)-4-hydroxy-3-methylbut-2-enyl diphosphate + 2 reduced [2Fe-2S]-[ferredoxin] + 2 H(+) [RHEA:24488]
  dimethylallyl diphosphate + 2 oxidized [2Fe-2S]-[ferredoxin] + H2O = (2E)-4-hydroxy-3-methylbut-2-enyl diphosphate + 2 reduced [2Fe-2S]-[ferredoxin] + 2 H(+) [RHEA:24825]
